GMP biosynthesis via salvage pathway in Pseudoalteromonas amylolytica

Class: Purine metabolism. Proteins placed by automatic annotation (unreviewed entries).

Member: inosine kinase (EC 2.7.1.73). Genes: gsk (BET10_07310, A0A1S1MYM0)
  guanosine + ATP = GMP + ADP + H(+) [RHEA:27710]
  inosine + ATP = IMP + ADP + H(+) [RHEA:21140]
